AGORA2 Bacteroides neonati MS4: Valine, leucine, and isoleucine metabolism
Organism: Bacteroides neonati MS4
22 reactions and 10 genes.

1. (R)-2,3-Dihydroxy-3-methylpentanoate:NADP+ oxidoreductase, EC 1.1.1.86
   (R)-2,3-Dihydroxy-3-methylpentanoate + NADP+ <=> (R)-3-Hydroxy-3-methyl-2-oxopentanoate + H+ + NADPH  (cytosol)
   Genes: TY03_RS14400
   MetaNetX MNXR83171

2. (S)-2-Aceto-2-hydroxybutanoate isomerase, EC 1.1.1.86, 5.4.99.3
   (S)-2-Aceto-2-hydroxybutanoate <=> (R)-3-Hydroxy-3-methyl-2-oxopentanoate  (cytosol)
   Genes: TY03_RS14400
   MetaNetX MNXR76597

3. dihydroxy-acid dehydratase (2,3-dihydroxy-3-methylbutanoate), EC 4.2.1.9
   (R)-2,3-Dihydroxy-3-methylbutanoate => 3-methyl-2-oxobutanoate + H2O  (cytosol)
   Genes: TY03_RS14380
   MetaNetX MNXR68691

4. 3-methyl-2-oxobutanoate synthase, EC 2.3.3.13, 4.1.3.12
   3-Carboxy-3-hydroxy-4-methylpentanoate + CoA + H+ <=> 3-methyl-2-oxobutanoate + Acetyl-CoA + H2O  (cytosol)
   Genes: TY03_RS18675
   MetaNetX MNXR3135

5. Valine Transaminase, EC 2.6.1.42, 2.6.1.6
   2-Oxoglutarate + L-valine <=> 3-methyl-2-oxobutanoate + L-glutamate  (cytosol)
   Genes: TY03_RS19725
   KEGG R01214; MetaNetX MNXR96230

6. Isoleucine Transaminase, EC 2.6.1.42
   2-Oxoglutarate + L-isoleucine <=> 3-methyl-2-oxopentanoate + L-glutamate  (cytosol)
   Genes: TY03_RS19725
   Rhea 24804; KEGG R02199; MetaNetX MNXR96228

7. 2-oxoisovalerate dehydrogenase (acylating; 3-methyl-2-oxopentanoate), EC 1.2.1.25
   3-methyl-2-oxopentanoate + CoA + NAD+ => 2-methylbutanoyl-CoA(4-) + CO2 + NADH  (cytosol)
   MetaNetX MNXR79602

8. Leucine Transaminase, EC 2.6.1.42, 2.6.1.6, 2.6.1.67
   2-Oxoglutarate + L-leucine <=> 4-methyl-2-oxopentanoate + L-glutamate  (cytosol)
   Genes: TY03_RS19725
   Rhea 18324; KEGG R01090; MetaNetX MNXR96229

9. 2-oxoisovalerate dehydrogenase (acylating; 4-methyl-2-oxopentaoate), EC 1.2.1.25
   4-methyl-2-oxopentanoate + CoA + NAD+ <=> CO2 + Isovaleryl-CoA + NADH  (cytosol)
   MetaNetX MNXR3955

10. Dihydroxy-acid dehydratase (2,3-dihydroxy-3-methylpentanoate), EC 4.2.1.9
   (R)-2,3-Dihydroxy-3-methylpentanoate => 3-methyl-2-oxopentanoate + H2O  (cytosol)
   Genes: TY03_RS14380
   MetaNetX MNXR79704

11. 3-isopropylmalate dehydrogenase (EC 1.1.1.85)
   3-Carboxy-2-hydroxy-4-methylpentanoate + NAD+ <=> 3-Carboxy-4-methyl-2-oxopentanoate + H+ + NADH  (cytosol)
   Genes: TY03_RS18695
   MetaNetX MNXR3132

12. 3-isopropylmalate dehydratase, EC 4.2.1.33
   3-Carboxy-2-hydroxy-4-methylpentanoate <=> 2-Isopropylmaleate + H2O  (cytosol)
   Genes: TY03_RS18685 or TY03_RS18680 or (TY03_RS18680 and TY03_RS18685)
   MetaNetX MNXR3134

13. 2-isopropylmalate hydratase, EC 4.2.1.33
   2-Isopropylmaleate + H2O <=> 3-Carboxy-3-hydroxy-4-methylpentanoate  (cytosol)
   Genes: TY03_RS18685 or TY03_RS18680 or (TY03_RS18685 and TY03_RS18680)
   MetaNetX MNXR3133

14. ketol-acid reductoisomerase (2,3-dihydroxy-3-methylbutanoate), EC 1.1.1.86
   (R)-2,3-Dihydroxy-3-methylbutanoate + NADP+ <=> (S)-2-Acetolactate + H+ + NADPH  (cytosol)
   Genes: TY03_RS14400
   MetaNetX MNXR69294

15. 2-Acetolactate pyruvate-lyase (carboxylating), EC 2.2.1.6
   (S)-2-Acetolactate + Thiamine diphosphate <=> Hydroxy ethyl Thiamin diphosphate + Pyruvate  (cytosol)
   Genes: TY03_RS14390 and TY03_RS14385
   MetaNetX MNXR70454

16. (S)-2-Aceto-2-hydroxybutanoate pyruvate-lyase (carboxylating), EC 2.2.1.6
   2-Oxobutanoate + Hydroxy ethyl Thiamin diphosphate <=> (S)-2-Aceto-2-hydroxybutanoate + Thiamine diphosphate  (cytosol)
   Genes: TY03_RS14385 and TY03_RS14390
   MetaNetX MNXR79679

17. pyruvatethiamin diphosphate acetaldehydetransferase, EC 2.2.1.6
   H+ + Pyruvate + Thiamine diphosphate => CO2 + Hydroxy ethyl Thiamin diphosphate  (cytosol)
   Genes: TY03_RS14385 and TY03_RS14390
   MetaNetX MNXR73600

18. (S)-2-Acetolactate isomerase, EC 5.4.99.3, 1.1.1.86
   (S)-2-Acetolactate <=> 2-Oxo-3-hydroxyisovalerate  (cytosol)
   Genes: TY03_RS14400
   MetaNetX MNXR74397

19. ketol-acid reductoisomerase (2,3-dihydroxy-3-methylbutanoate), EC 1.1.1.86
   (R)-2,3-Dihydroxy-3-methylbutanoate + NADP+ <=> 2-Oxo-3-hydroxyisovalerate + H+ + NADPH  (cytosol)
   Genes: TY03_RS14400
   MetaNetX MNXR74267

20. Leucine oxidation by gut bacteria
   2 H2O + 3 L-leucine => CO2 + 2 Isocaproate + Isovalerate, 3-Methylbutanoate + 3 Ammonium  (cytosol)

21. Methylmalonyl Coenzyme A Decarboxylase, EC 4.1.1.9
   H+ + (S)-methylmalonyl-CoA(5-) => CO2 + Propanoyl-CoA  (cytosol)
   Genes: TY03_RS06050
   MetaNetX MNXR74464

22. Valine oxidation by gut bacteria
   4 H2O + 5 L-valine => CO2 + H+ + 6 Isobutyrate, 2-Methylpropanoate + 5 Ammonium  (cytosol)